# Multi-process regulation > Programmed Cell Death (PCD) system > vacuole-mediated cell death > cysteine proteinase (VPE)

Organism: Quercus lobata
Source: MapMan bin assignment (PLAZA 5.0)

Genes assigned to this bin (7):
- LOC115972077 (vacuolar-processing enzyme-like)
- LOC115949623 (vacuolar-processing enzyme alpha-isozyme-like)
- QL02p001601
- LOC115995247 (vacuolar-processing enzyme-like)
- BETA-VPE (beta vacuolar processing enzyme)
- QL02p001614
- LOC115992888 (vacuolar-processing enzyme-like)

Identifier: 27.2.4.1
Parent bin: Multi-process regulation > Programmed Cell Death (PCD) system > vacuole-mediated cell death
